Gluconeogenesis in Vibrio parahaemolyticus RIMD 2210633

Class: Carbohydrate biosynthesis. Proteins placed by automatic annotation (unreviewed entries).

Member: pyruvate, water dikinase (EC 2.7.9.2). Genes: VPA0372 (Q87J81)
  pyruvate + ATP + H2O = phosphoenolpyruvate + AMP + phosphate + 2 H(+) [RHEA:11364]
